Nucleotide sugar metabolism in Lactobacillus buchneri CD034
Subsystem of AGORA2 Lactobacillus buchneri CD034, a genome-scale metabolic model of Lactobacillus buchneri CD034, version 2.01. It holds 4 reactions and 8 genes.
Reactions are grouped by the subsystem they have in other AGORA2 strains.

reaction | equation | compartment | EC | gene rule | PMID
DDOGE: CDP-3,6-dideoxy-D-glucose 2-epimerase | CDP-3,6-dideoxy-D-glucose <-> CDP-3,6-dideoxy-D-mannose | cytoplasm | - | WP_014940289.1 or LBUCD034_RS08345 | -
R5PAT: ADP:D-ribose-5-phosphate adenylyltransferase | ADP + H+ + alpha-D-Ribose 5-phosphate <-> ADPribose + phosphate | cytoplasm | - | LBUCD034_RS08315 or tagD | -
R5PPT: ATP:D-ribose-5-phosphate 1-phosphotransferase | ATP + alpha-D-Ribose 5-phosphate <-> ADP + H+ + D-Ribose 1,5-bisphosphate | cytoplasm | - | LBUCD034_RS04800 or WP_041805878.1 | -
TDPGDH: DTDPglucose 4, 6-Dehydratase | dTDP-glucose(2-) -> dTDP-4-dehydro-6-deoxy-alpha-D-glucose(2-) + H2O | cytoplasm | 4.2.1.46 | LBUCD034_RS03275 or WP_014939598.1 | -

Genes: WP_014940289.1, LBUCD034_RS08345, LBUCD034_RS08315, tagD, LBUCD034_RS04800, WP_041805878.1, LBUCD034_RS03275, WP_014939598.1